Reactions with no subsystem in Algoriphagus ratkowskyi DSM 22686
Subsystem of EMBL GEMs Algoriphagus ratkowskyi DSM 22686, a genome-scale metabolic model of Algoriphagus ratkowskyi DSM 22686. It holds 18 reactions and 14 genes.

1. L-alanine dehydrogenase, EC 1.4.1.1
   H+ + NADH + Ammonium + Pyruvate → L-Alanine + H2O + NAD+  (cytosol)
   Genes: WP_086502980.1

2. Biomass reaction
   0.000215957 10-Formyltetrahydrofolate + 0.497466 L-Alanine + 0.000215957 S-Adenosyl-L-methionine + 0.286451 L-Arginine + 0.233442 L-Asparagine + 0.233442 L-Aspartate + 52.4155 ATP + 0.00504062 Calcium + 0.00504062 Chloride + 0.000557809 CoA + 9.68419e-05 Co2+ + 0.129292 CTP + 0.000686609 Cu2+ + 0.0886878 L-Cysteine + 0.0253397 DATP + 0.0261638 DCTP + 0.0261638 DGTP + 0.0253397 DTTP + 0.000215957 FAD + 0.00650293 Fe2+ + 0.00756142 Fe3+ + 0.254849 L-Glutamine + 0.254849 L-Glutamate + 0.59329 Glycine + 0.208303 GTP + 47.0666 H2O + 0.0917461 L-Histidine + 0.281354 L-Isoleucine + 0.189029 Potassium + 0.436303 L-Leucine + 0.332324 L-Lysine + 0.148832 L-Methionine + 0.00840103 Magnesium + 0.000215957 5,10-Methylenetetrahydrofolate + 0.000669178 Mn2+ + 9.68419e-05 Menaquinol 8 + 0.00177318 NAD+ + 0.000432883 NADP+ + 0.179414 L-Phenylalanine + 0.214074 L-Proline + 0.000215957 Pyridoxal 5'-phosphate + 0.000215957 Riboflavin + 0.208977 L-Serine + 0.004201 Sulfate + 0.000215957 5,6,7,8-Tetrahydrofolate + 0.000215957 Thiamine diphosphate + 0.245675 L-Threonine + 0.0550478 L-Tryptophan + 0.133541 L-Tyrosine + 0.0968419 Undecaprenyl-diphospho-N-acetylmuramoyl-(N-acetylglucosamine)-L-ala-D-glu-meso-2,6-diaminopimeloyl-D-ala-D-ala + 0.139553 UTP + 0.409798 L-Valine + 0.000330231 Zinc → 52.2462 ADP + 52.2462 H+ + 52.242 Phosphate + 0.749462 Diphosphate  (cytosol)

3. Arsenate reductase (thioredoxin), EC 1.20.4.4
   Arsenate + Reduced thioredoxin → Arsenite + H2O + Oxidized thioredoxin  (cytosol)
   Genes: WP_086502617.1

4. CYSS2, EC 2.5.1.47
   O-Acetyl-L-serine + Thiosulfate → Acetate + S-Sulfo-L-cysteine  (cytosol)
   Genes: WP_086500331.1

5. Cysteine transaminase irreversible, EC 2.6.1.3
   L-Glutamate + Mercaptopyruvate → 2-Oxoglutarate + L-Cysteine  (cytosol)

6. Cysteine lyase (nadph)
   L-Cysteine + H+ + NADPH → L-Alanine + Hydrogen sulfide + NADP+  (cytosol)
   Genes: WP_086501129.1

7. Cystathionine b synthase
   L-Homocysteine + L-Serine → H2O + L Cystathionine  (cytosol)

8. Cystathionine g lyase
   H2O + L Cystathionine → 2-Oxobutanoate + L-Cysteine + Ammonium  (cytosol)
   Genes: WP_086502404.1

9. 3 hydroxyacyl CoA dehydratase  3 hydroxydodecanoyl CoA
   (S)-3-Hydroxydodecanoyl-CoA ⇌ H2O + Trans Dodec 2 enoyl CoA  (cytosol)

10. Glutathione peroxidase
   Oxidized glutathione + 2 H2O ⇌ 2 Reduced glutathione + Hydrogen peroxide  (extracellular space)
   Genes: WP_086502391.1

11. 3 hydroxyacyl CoA dehydrogenase  acetoacetyl CoA
   Acetoacetyl-CoA + H+ + NADH ⇌ NAD+ + S 3 Hydroxybutyryl CoA  (cytosol)
   Genes: WP_086500836.1 or WP_086501876.1

12. 3 hydroxyacyl CoA dehydratase  3 hydroxybutanoyl CoA
   S 3 Hydroxybutyryl CoA ⇌ Crotonoyl-CoA + H2O  (cytosol)

13. IMP cyclohydrolase, EC 3.5.4.10
   5-Formamido-1-(5-phospho-D-ribosyl)imidazole-4-carboxamide → H2O + IMP  (cytosol)
   Genes: WP_086498520.1

14. Nicotinate phosphoribosyltransferase
   Nicotinate D-ribonucleotide + Diphosphate ⇌ H+ + Nicotinate + 5-Phospho-alpha-D-ribose 1-diphosphate  (cytosol)
   Genes: WP_086501811.1

15. Phosphoglycerate kinase
   3-Phospho-D-glyceroyl phosphate + ADP ⇌ 3-Phospho-D-glycerate + ATP  (cytosol)
   Genes: WP_086502889.1

16. Phosphoglycerate mutase, EC 5.4.2.12
   3-Phospho-D-glycerate ⇌ D-Glycerate 2-phosphate  (cytosol)
   Genes: WP_086499835.1

17. PPGKr, EC 3.1.3.9
   D-Glucose 6-phosphate + H2O → D-Glucose + Phosphate  (cytosol)
   Genes: WP_086502363.1

18. Xylose isomerase, EC 5.3.1.5
   D-Fructose → D-Glucose  (cytosol)
   Genes: WP_086501514.1

Genes: WP_086502980.1, WP_086502617.1, WP_086501129.1, WP_086500331.1, WP_086502404.1, WP_086502391.1, WP_086500836.1, WP_086501876.1, WP_086498520.1, WP_086501811.1, WP_086502889.1, WP_086499835.1, WP_086502363.1, WP_086501514.1